A KEGG organism pathway
Organism: Limnospira platensis (Prokaryotes > Bacteria > Cyanobacteriota > Limnospira)
The steps and any description are KEGG's general ones. This genome's genes are matched to them by orthology.

Reaction sequence 1:
1. Acetyl-CoA <=> Acetyl phosphate. Acetyl-CoA + Orthophosphate <=> CoA + Acetyl phosphate (R00230, EC 2.3.1.8). Catalysed by phosphate acetyltransferase: pta (NIES39_Q00600).
2. Acetyl phosphate <=> Acetate. ATP + Acetate <=> ADP + Acetyl phosphate (R00315, EC 2.7.2.1). Catalysed by acetate kinase: ackA (NIES39_L03090).

Further reactions:
  Taurine => 5-L-Glutamyl-taurine. (5-L-Glutamyl)-peptide + Taurine <=> Peptide + 5-L-Glutamyl-taurine (R01687, EC 2.3.2.2). Catalysed by gamma-glutamyltranspeptidase / glutathione hydrolase: ggt (NIES39_O04730).
  L-Alanine <=> Pyruvate. L-Alanine + NAD+ + H2O <=> Pyruvate + Ammonia + NADH + H+ (R00396, EC 1.4.1.1). Catalysed by alanine dehydrogenase: ald (NIES39_C01790).

This pathway is Taurine and hypotaurine metabolism - Limnospira platensis.
KEGG pathway arp00430
Class: Metabolism > Metabolism of other amino acids

Modules complete in this genome:
  Phosphate acetyltransferase-acetate kinase pathway, acetyl-CoA => acetate (M00579)
